Methylglyoxal degradation in Ptilonorhynchus violaceus

Class: Secondary metabolite metabolism. Proteins placed by automatic annotation (unreviewed entries).

Sub-pathway: (R)-lactate from methylglyoxal
Step 1 of 2: lactoylglutathione lyase (EC 4.4.1.5). Genes: Glo1 (PTIVIO_R14322, A0A7K6BQ94)
  (R)-S-lactoylglutathione = methylglyoxal + glutathione [RHEA:19069]
